DNA replication in Granulibacter bethesdensis CGDNIH1

Class: Genetic information processing. Proteins placed by automatic annotation (unreviewed entries).

Member: ribonucleoside-diphosphate reductase (EC 1.17.4.1). Genes: GbCGDNIH1_0888 (Q0BTR6), GbCGDNIH1_0887 (Q0BTR7)
  a 2'-deoxyribonucleoside 5'-diphosphate + [thioredoxin]-disulfide + H2O = a ribonucleoside 5'-diphosphate + [thioredoxin]-dithiol [RHEA:23252]
